MapMan bin: DNA damage response > base excision repair (BER) > apurinic/apyrimidinic (AP) endonuclease activities
Species: Vaccinium macrocarpon
Database: MapMan bin assignment (PLAZA 5.0)
Identifier: 14.5.10
Parent bin: DNA damage response > base excision repair (BER)
Child terms with annotated genes: DNA damage response > base excision repair (BER) > apurinic/apyrimidinic (AP) endonuclease activities > AP-endonuclease (APE1) (1); DNA damage response > base excision repair (BER) > apurinic/apyrimidinic (AP) endonuclease activities > AP-endonuclease (APE2) (1); DNA damage response > base excision repair (BER) > apurinic/apyrimidinic (AP) endonuclease activities > AP-endonuclease (ARP) (1)

DNA damage response > base excision repair (BER) > apurinic/apyrimidinic (AP) endonuclease activities > AP-endonuclease (APE1) (1):
- vmacro16698

DNA damage response > base excision repair (BER) > apurinic/apyrimidinic (AP) endonuclease activities > AP-endonuclease (APE2) (1):
vmacro22135

DNA damage response > base excision repair (BER) > apurinic/apyrimidinic (AP) endonuclease activities > AP-endonuclease (ARP) (1):
vmacro21954
